EMBL GEMs Vagococcus teuberi DSM 21459: Membrane Metabolism
Organism: Vagococcus teuberi DSM 21459
9 reactions.
The model file names no subsystems; reactions are grouped by the subsystem or pathway that their identifiers have in BiGG, VMH, KEGG or MetaCyc, so a group may be only a fragment of its pathway.

1. FASm220
   3 H+ + (S)-Methylmalonyl-CoA + 2 NADPH + Arachidic acid -> CO2 + CoA + H2O + 2 NADP+ + Methyl behenic acid  (cytosol)

2. FASm240
   3 H+ + (S)-Methylmalonyl-CoA + 2 NADPH + Methyl behenic acid -> CO2 + CoA + H2O + 2 NADP+ + Dimethyl lignoceric acid  (cytosol)

3. FASm260
   3 H+ + (S)-Methylmalonyl-CoA + 2 NADPH + Dimethyl lignoceric acid -> CO2 + CoA + H2O + 2 NADP+ + Tri-methyl hexacosanoate  (cytosol)

4. FASm280
   3 H+ + (S)-Methylmalonyl-CoA + 2 NADPH + Tri-methyl hexacosanoate -> CO2 + CoA + H2O + 2 NADP+ + Tetra-methyl octacosanoate  (cytosol)

5. PDIMAS
   2 H+ + 2 Tetra-methyl octacosanoate + Phthiocerol A -> 2 H2O + Phthiocerol dimycocerosate A (Mtb)  (cytosol)

6. PREPTHS
   14 H+ + 2 Malonyl-CoA + 2 (S)-Methylmalonyl-CoA + 10 NADPH + Eicosanoyl-ACP (n-C20:0) -> 2 CO2 + 4 CoA + 5 H2O + 10 NADP+ + Phthiocerol precursor bound ACP  (cytosol)

7. PREPHACPH
   H2O + Phthiocerol precursor bound ACP -> Acyl carrier protein + H+ + Phthiocerol precursor  (cytosol)

8. PHTHDLS
   H+ + Phthiocerol precursor -> CO2 + Phthiodolone  (cytosol)

9. PHTHS
   S-Adenosyl-L-methionine + NADPH + Phthiodolone -> S-Adenosyl-L-homocysteine + NADP+ + Phthiocerol A  (cytosol)